A KEGG organism pathway
Organism: Mannheimia haemolytica USDA-ARS-USMARC-183 (Prokaryotes > Bacteria > other Gammaproteobacteria > Mannheimia)
Derived from the reference map by orthology, which does not show that the pathway is active here.

## Reaction sequence 1
1. Pyruvate + Thiamin diphosphate => 2-(alpha-Hydroxyethyl)thiamine diphosphate. Pyruvate + Thiamin diphosphate <=> 2-(alpha-Hydroxyethyl)thiamine diphosphate + CO2 (R00014, EC 1.2.4.1). Catalysed by pyruvate dehydrogenase E1 component: aceE (D650_16000).
2. 2-(alpha-Hydroxyethyl)thiamine diphosphate + Enzyme N6-(lipoyl)lysine <=> [Dihydrolipoyllysine-residue acetyltransferase] S-acetyldihydrolipoyllysine + Thiamin diphosphate (R03270, EC 1.2.4.1). Catalysed by pyruvate dehydrogenase E1 component: aceE.
3. [Dihydrolipoyllysine-residue acetyltransferase] S-acetyldihydrolipoyllysine <=> Acetyl-CoA + Enzyme N6-(dihydrolipoyl)lysine. Acetyl-CoA + Enzyme N6-(dihydrolipoyl)lysine <=> CoA + [Dihydrolipoyllysine-residue acetyltransferase] S-acetyldihydrolipoyllysine (R02569, EC 2.3.1.12). Catalysed by pyruvate dehydrogenase E2 component (dihydrolipoyllysine-residue acetyltransferase): aceF (D650_15990).
- Alternative to steps 1-3: Pyruvate => Acetyl-CoA. Pyruvate + CoA + NAD+ <=> Acetyl-CoA + CO2 + NADH + H+ (R00209, EC 1.2.1.104). Catalysed by pyruvate dehydrogenase E1 component: aceE; dihydrolipoyl dehydrogenase: lpdA (D650_15980); pyruvate dehydrogenase E2 component (dihydrolipoyllysine-residue acetyltransferase): aceF.
4. Enzyme N6-(dihydrolipoyl)lysine <=> Enzyme N6-(lipoyl)lysine. Enzyme N6-(dihydrolipoyl)lysine + NAD+ <=> Enzyme N6-(lipoyl)lysine + NADH + H+ (R07618, EC 1.8.1.4). Catalysed by dihydrolipoyl dehydrogenase: lpdA.

## Reaction sequence 2
1. Acetyl-CoA <=> Acetyl phosphate. Acetyl-CoA + Orthophosphate <=> CoA + Acetyl phosphate (R00230, EC 2.3.1.8). Catalysed by phosphate acetyltransferase: D650_11150.
2. Acetyl phosphate <=> Acetate. ATP + Acetate <=> ADP + Acetyl phosphate (R00315, EC 2.7.2.1). Catalysed by acetate kinase: D650_11160.

## Reaction sequence 3
1. Phosphoenolpyruvate + CO2 => Oxaloacetate. Orthophosphate + Oxaloacetate <=> H2O + Phosphoenolpyruvate + CO2 (R00345, EC 4.1.1.31). Catalysed by phosphoenolpyruvate carboxylase: D650_9940.
2. Oxaloacetate <=> (S)-Malate. (S)-Malate + NAD+ <=> Oxaloacetate + NADH + H+ (R00342, EC 1.1.1.37). Catalysed by malate dehydrogenase: D650_5980.

## Further reactions
- (S)-Malate <=> Pyruvate + CO2. (S)-Malate + NADP+ <=> Pyruvate + CO2 + NADPH + H+ (R00216, EC 1.1.1.40). Catalysed by malate dehydrogenase (oxaloacetate-decarboxylating)(NADP+): D650_13430.
- Phosphoenolpyruvate => Pyruvate. ATP + Pyruvate <=> ADP + Phosphoenolpyruvate (R00200, EC 2.7.1.40). Catalysed by pyruvate kinase: pyk (D650_7250).
- Acetyl phosphate => Acetate. Acetyl phosphate + H2O <=> Acetate + Orthophosphate (R00317, EC 3.6.1.7). Catalysed by acylphosphatase: D650_22860.
- Acetyl-CoA + Formate <=> Pyruvate. Acetyl-CoA + Formate <=> CoA + Pyruvate (R00212, EC 2.3.1.54). Catalysed by formate C-acetyltransferase: pflB (D650_21680).
- Acetyl-CoA => Malonyl-CoA. ATP + Acetyl-CoA + HCO3- <=> ADP + Orthophosphate + Malonyl-CoA (R00742, EC 6.4.1.2). Catalysed by acetyl-CoA carboxylase, biotin carboxylase subunit: accC (D650_25520); acetyl-CoA carboxylase carboxyl transferase subunit alpha: D650_1900; acetyl-CoA carboxylase carboxyl transferase subunit beta: D650_11590; acetyl-CoA carboxylase biotin carboxyl carrier protein: accB (D650_25510).
- Acetyl-CoA => alpha-Isopropylmalate. alpha-Isopropylmalate + CoA <=> Acetyl-CoA + 3-Methyl-2-oxobutanoic acid + H2O (R01213, EC 2.3.3.13). Catalysed by 2-isopropylmalate synthase: D650_19180.
- Pyruvate <=> (R)-Lactate. (R)-Lactate + Quinone <=> Pyruvate + Hydroquinone (R11591, EC 1.1.5.12). Catalysed by D-lactate dehydrogenase (quinone): D650_16200.
- (R)-Lactate <=> Pyruvate. (R)-Lactate + NAD+ <=> Pyruvate + NADH + H+ (R00704, EC 1.1.1.28). Catalysed by D-lactate dehydrogenase (quinone): D650_16200.
- Oxaloacetate <=> Phosphoenolpyruvate. ATP + Oxaloacetate <=> ADP + Phosphoenolpyruvate + CO2 (R00341, EC 4.1.1.49). Catalysed by phosphoenolpyruvate carboxykinase (ATP): pckA (D650_17450).
- Phosphoenolpyruvate => Pyruvate. Nucleoside triphosphate + Pyruvate <=> NDP + Phosphoenolpyruvate (R02320, EC 2.7.1.40). Catalysed by pyruvate kinase: pyk.
- Oxaloacetate => Pyruvate. Oxaloacetate + 2 Sodium cation <=> Pyruvate + CO2 + 2 Sodium cation (R12212, EC 7.2.4.2). Catalysed by oxaloacetate decarboxylase (Na+ extruding) subunit alpha: oadA (D650_23160); oxaloacetate decarboxylase (Na+ extruding) subunit gamma: D650_23150; carboxybiotin decarboxylase: D650_23170.
- (S)-Malate <=> Fumarate. (S)-Malate <=> Fumarate + H2O (R01082, EC 4.2.1.2). Catalysed by fumarate hydratase, class II: fumC (D650_1560).
- Fumarate => Succinate. Quinone + Succinate <=> Hydroquinone + Fumarate (R02164, EC 1.3.5.1). Catalysed by succinate dehydrogenase flavoprotein subunit: D650_1470; succinate dehydrogenase iron-sulfur subunit: D650_1480; succinate dehydrogenase subunit C: D650_1490; succinate dehydrogenase subunit D: D650_1500.
- (S)-Lactate => Pyruvate. (S)-Lactate + 2 Ferricytochrome c <=> Pyruvate + 2 Ferrocytochrome c + 2 H+ (R00196, EC 1.1.2.3). Catalysed by L-lactate dehydrogenase (cytochrome): lldD (D650_3100).
- Ethanol <=> Acetaldehyde. Ethanol + NADP+ <=> Acetaldehyde + NADPH + H+ (R00746, EC 1.1.1.2). Catalysed by alcohol dehydrogenase (NADP+): D650_3140.
- Acetaldehyde <=> Acetyl-CoA. Acetaldehyde + CoA + NAD+ <=> Acetyl-CoA + NADH + H+ (R00228, EC 1.2.1.10). Catalysed by acetaldehyde dehydrogenase / alcohol dehydrogenase: D650_8520.
- Ethanol <=> Acetaldehyde. Ethanol + NAD+ <=> Acetaldehyde + NADH + H+ (R00754, EC 1.1.1.1). Catalysed by acetaldehyde dehydrogenase / alcohol dehydrogenase: D650_8520.
- (R)-S-Lactoylglutathione => (R)-Lactate. (R)-S-Lactoylglutathione + H2O <=> Glutathione + (R)-Lactate (R01736, EC 3.1.2.6). Catalysed by hydroxyacylglutathione hydrolase: gloB (D650_17470), D650_5490.
- Methylglyoxal => Pyruvate. Methylglyoxal + NAD+ + H2O <=> Pyruvate + NADH + H+ (R00203, EC 1.2.1.22). Catalysed by lactaldehyde dehydrogenase / glycolaldehyde dehydrogenase: D650_27280.
- (S)-Lactaldehyde => (S)-Lactate. (S)-Lactaldehyde + NAD+ + H2O <=> (S)-Lactate + NADH + H+ (R01446, EC 1.2.1.22). Catalysed by lactaldehyde dehydrogenase / glycolaldehyde dehydrogenase: D650_27280.
- (R)-S-Lactoylglutathione <=> Methylglyoxal. (R)-S-Lactoylglutathione <=> Glutathione + Methylglyoxal (R02530, EC 4.4.1.5). Catalysed by lactoylglutathione lyase: gloA (D650_7170).

## Compounds on the reference map, across all species
Pyruvate; Acetyl-CoA; Acetate; Oxaloacetate; Succinate; Formate; Thiamin diphosphate; Phosphoenolpyruvate; Malonyl-CoA; Acetaldehyde; Fumarate; (S)-Malate; (S)-Lactate; Acetyl phosphate; (R)-Lactate; Acetoacetyl-CoA; (S)-Lactaldehyde; Ethanol; Methylglyoxal; (R)-Lactaldehyde; (R)-2-Hydroxybutane-1,2,4-tricarboxylate; (R)-2-Ethylmalate; alpha-Isopropylmalate; Acetylenedicarboxylate; (R)-S-Lactoylglutathione; 2-Hydroxyethylenedicarboxylate; 2-(alpha-Hydroxyethyl)thiamine diphosphate; Acetyl adenylate; 2-Propylmalate; Enzyme N6-(lipoyl)lysine; Enzyme N6-(dihydrolipoyl)lysine; [Dihydrolipoyllysine-residue acetyltransferase] S-acetyldihydrolipoyllysine

This pathway is Pyruvate metabolism - Mannheimia haemolytica USDA-ARS-USMARC-183.
KEGG pathway mhq00620
Class: Metabolism > Carbohydrate metabolism

## Modules complete in this genome
- Phosphate acetyltransferase-acetate kinase pathway, acetyl-CoA => acetate (M00579)
- CAM (Crassulacean acid metabolism), dark (M00168)
- Pyruvate oxidation, pyruvate => acetyl-CoA (M00307)

## Related pathways
- Glycolysis / Gluconeogenesis; Citrate cycle (TCA cycle); Fatty acid biosynthesis; Alanine, aspartate and glutamate metabolism; Glycine, serine and threonine metabolism; Valine, leucine and isoleucine biosynthesis; Lysine biosynthesis; Glyoxylate and dicarboxylate metabolism; Propanoate metabolism; Butanoate metabolism; Nicotinate and nicotinamide metabolism
